Lipopolysaccharide biosynthesis in Phaeovulum vinaykumarii

Class: Bacterial outer membrane biogenesis. Proteins placed by automatic annotation (unreviewed entries).

Member: 3-deoxy-8-phosphooctulonate synthase (EC 2.5.1.55). Genes: kdsA (SAMN05421795_101169, A0A1N7JMY5), kdsA (SAMN05421795_11419, A0A1N7N2C6)
  D-arabinose 5-phosphate + phosphoenolpyruvate + H2O = 3-deoxy-alpha-D-manno-2-octulosonate-8-phosphate + phosphate [RHEA:14053]
